Glyoxylate and dicarboxylate metabolism in Thalassobaculum salexigens DSM 19539
Subsystem of EMBL GEMs Thalassobaculum salexigens DSM 19539, a genome-scale metabolic model of Thalassobaculum salexigens DSM 19539. It holds 3 reactions and 5 genes.
The model file names no subsystems; reactions are grouped by the subsystem or pathway that their identifiers have in BiGG, VMH, KEGG or MetaCyc, so a group may be only a fragment of its pathway.

- Glycolate + O2 → Glyoxylate + Hydrogen peroxide in the cytosol. Glycolate oxidase (EC 1.1.3.15), encoded by WP_028795079.1 and WP_028795080.1 and WP_028795081.1.
- Glyoxylate + H2O + NAD+ → 2 H+ + NADH + Oxalate in the cytosol. Glyoxylate oxidase, encoded by WP_084618880.1.
- Glycine + H2O + O2 → Glyoxylate + Hydrogen peroxide + Ammonium in the cytosol. Glycine oxidase (EC 1.4.3.19, 1.4.3.3), encoded by WP_028795046.1.

Genes: WP_084618880.1, WP_028795079.1, WP_028795080.1, WP_028795081.1, WP_028795046.1